7,8-dihydroneopterin triphosphate biosynthesis in Chryseobacterium defluvii

Class: Cofactor biosynthesis. Proteins placed by automatic annotation (unreviewed entries).

Sub-pathway: 7,8-dihydroneopterin triphosphate from GTP
Step 1 of 1: GTP cyclohydrolase I (EC 3.5.4.16). Genes: folE (BCF58_2537, A0A495S8C4), folE (HNP38_001740, A0A840KFD9)
  GTP + H2O = 7,8-dihydroneopterin 3'-triphosphate + formate + H(+) [RHEA:17473]
